Pathway: Alanine, aspartate and glutamate metabolism - Candidatus Nitrosomarinus catalinensis
KEGG pathway nct00250
Organism: Candidatus Nitrosomarinus catalinensis (Prokaryotes > Archaea > Nitrososphaerota > Nitrosomarinus)
The steps and any description are KEGG's general ones. This genome's genes are matched to them by orthology.
Class: Metabolism > Amino acid metabolism

Reactions:
L-Glutamate <=> Ammonia + 2-Oxoglutarate. L-Glutamate + NAD+ + H2O <=> 2-Oxoglutarate + Ammonia + NADH + H+ (R00243, EC 1.4.1.2). Catalysed by glutamate dehydrogenase: gdhA (NMSP_0383).
L-Glutamate => L-Glutamine. ATP + L-Glutamate + Ammonia <=> ADP + Orthophosphate + L-Glutamine (R00253, EC 6.3.1.2). Catalysed by glutamine synthetase: glnA_1 (NMSP_1688), glnA_2 (NMSP_1706).
L-Glutamine => Ammonia + L-Glutamate. L-Glutamine + H2O <=> L-Glutamate + Ammonia (R00256, EC 3.5.1.2, 6.3.5.5). Catalysed by carbamoyl-phosphate synthase large subunit: pycA_1 (NMSP_0537); carbamoyl-phosphate synthase small subunit: guaAA_3 (NMSP_0536); phosphoribosylformylglycinamidine synthase subunit PurQ / glutaminase: pfpI (NMSP_0736).
L-Glutamine => Carbamoyl phosphate. 2 ATP + L-Glutamine + HCO3- + H2O <=> 2 ADP + Orthophosphate + L-Glutamate + Carbamoyl phosphate (R00575, EC 6.3.5.5). Catalysed by carbamoyl-phosphate synthase large subunit: pycA_1; carbamoyl-phosphate synthase small subunit: guaAA_3.
L-Glutamine => D-Glucosamine 6-phosphate. L-Glutamine + D-Fructose 6-phosphate <=> L-Glutamate + D-Glucosamine 6-phosphate (R00768, EC 2.6.1.16). Catalysed by glutamine---fructose-6-phosphate transaminase (isomerizing): glmS_2 (NMSP_1382).
L-Glutamine => 5-Phosphoribosylamine. 5-Phosphoribosylamine + Diphosphate + L-Glutamate <=> L-Glutamine + 5-Phospho-alpha-D-ribose 1-diphosphate + H2O (R01072, EC 2.4.2.14). Catalysed by amidophosphoribosyltransferase: glmS_1 (NMSP_0738).
L-Alanine <=> Pyruvate. L-Alanine + 2-Oxoglutarate <=> Pyruvate + L-Glutamate (R00258, EC 2.6.1.2). Catalysed by alanine-synthesizing transaminase: NMSP_1531.
L-Alanine => Pyruvate. L-Alanine + Glyoxylate <=> Pyruvate + Glycine (R00369, EC 2.6.1.-). Catalysed by glyoxylate aminotransferase: NMSP_1531.
L-Aspartate <=> Oxaloacetate. L-Aspartate + 2-Oxoglutarate <=> Oxaloacetate + L-Glutamate (R00355, EC 2.6.1.1). Catalysed by aspartate aminotransferase: aspC_2 (NMSP_0837), NMSP_1125.
L-Aspartate => Fumarate. L-Aspartate <=> Fumarate + Ammonia (R00490, EC 4.3.1.1). Catalysed by aspartate ammonia-lyase: fumC (NMSP_0419).
L-Aspartate <=> L-Asparagine. ATP + L-Aspartate + L-Glutamine + H2O <=> AMP + Diphosphate + L-Asparagine + L-Glutamate (R00578, EC 6.3.5.4). Catalysed by asparagine synthase (glutamine-hydrolysing): NMSP_0123, NMSP_0294, NMSP_0931.
L-Aspartate => N6-(1,2-Dicarboxyethyl)-AMP. GTP + IMP + L-Aspartate <=> GDP + Orthophosphate + N6-(1,2-Dicarboxyethyl)-AMP (R01135, EC 6.3.4.4). Catalysed by adenylosuccinate synthase: purA (NMSP_0325).
N6-(1,2-Dicarboxyethyl)-AMP => Fumarate. N6-(1,2-Dicarboxyethyl)-AMP <=> Fumarate + AMP (R01083, EC 4.3.2.2). Catalysed by adenylosuccinate lyase: NMSP_0295.
L-Aspartate => N-Carbamoyl-L-aspartate. Carbamoyl phosphate + L-Aspartate <=> Orthophosphate + N-Carbamoyl-L-aspartate (R01397, EC 2.1.3.2). Catalysed by aspartate carbamoyltransferase catalytic subunit: pyrB (NMSP_1601); aspartate carbamoyltransferase regulatory subunit: pyrI (NMSP_1602).
L-Aspartate => N-(L-Arginino)succinate. ATP + L-Citrulline + L-Aspartate <=> AMP + Diphosphate + N-(L-Arginino)succinate (R01954, EC 6.3.4.5). Catalysed by argininosuccinate synthase: NMSP_0405.
N-(L-Arginino)succinate => Fumarate. N-(L-Arginino)succinate <=> Fumarate + L-Arginine (R01086, EC 4.3.2.1). Catalysed by argininosuccinate lyase: NMSP_1449.
